Isopentenyl diphosphate biosynthesis via DXP pathway in Corynebacterium qintianiae

Class: Isoprenoid biosynthesis. Proteins placed by automatic annotation (unreviewed entries).

Sub-pathway: isopentenyl diphosphate from 1-deoxy-D-xylulose 5-phosphate
Step 1 of 6: 1-deoxy-D-xylulose-5-phosphate reductoisomerase (EC 1.1.1.267). Genes: dxr (G7Y29_06795, A0A7T0PDX2)
  2-C-methyl-D-erythritol 4-phosphate + NADP(+) = 1-deoxy-D-xylulose 5-phosphate + NADPH + H(+) [RHEA:13717]
Step 2 of 6: 2-C-methyl-D-erythritol 4-phosphate cytidylyltransferase (EC 2.7.7.60). Genes: ispD (G7Y29_09090, A0A7T0KM05)
  2-C-methyl-D-erythritol 4-phosphate + CTP + H(+) = 4-CDP-2-C-methyl-D-erythritol + diphosphate [RHEA:13429]
Step 3 of 6: 4-(cytidine 5'-diphospho)-2-C-methyl-D-erythritol kinase (EC 2.7.1.148). Genes: ispE (G7Y29_03350, A0A7T0KN86)
  4-CDP-2-C-methyl-D-erythritol + ATP = 4-CDP-2-C-methyl-D-erythritol 2-phosphate + ADP + H(+) [RHEA:18437]
Step 4 of 6: 2-C-methyl-D-erythritol 2,4-cyclodiphosphate synthase (EC 4.6.1.12). Genes: ispF (G7Y29_09085, A0A7T0KLJ7)
  4-CDP-2-C-methyl-D-erythritol 2-phosphate = 2-C-methyl-D-erythritol 2,4-cyclic diphosphate + CMP [RHEA:23864]
Step 5 of 6: (E)-4-hydroxy-3-methylbut-2-enyl-diphosphate synthase (flavodoxin) (EC 1.17.7.3). Genes: ispG (G7Y29_06785, A0A7T0KLD6)
  (2E)-4-hydroxy-3-methylbut-2-enyl diphosphate + oxidized [flavodoxin] + H2O + 2 H(+) = 2-C-methyl-D-erythritol 2,4-cyclic diphosphate + reduced [flavodoxin] [RHEA:43604]
Step 6 of 6: 4-hydroxy-3-methylbut-2-enyl diphosphate reductase (EC 1.17.7.4). Genes: ispH (G7Y29_03740, A0A7T0KNH4)
  isopentenyl diphosphate + 2 oxidized [2Fe-2S]-[ferredoxin] + H2O = (2E)-4-hydroxy-3-methylbut-2-enyl diphosphate + 2 reduced [2Fe-2S]-[ferredoxin] + 2 H(+) [RHEA:24488]
  dimethylallyl diphosphate + 2 oxidized [2Fe-2S]-[ferredoxin] + H2O = (2E)-4-hydroxy-3-methylbut-2-enyl diphosphate + 2 reduced [2Fe-2S]-[ferredoxin] + 2 H(+) [RHEA:24825]
